Candidatus Arsenophonus lipoptenae CB
=====================================

Carbohydrate-active enzymes of this genome, by CAZy family (locus or protein name [GenBank protein]).
Taxonomy ID: 634113
Lineage: cellular organisms; Bacteria; Pseudomonadati; Pseudomonadota; Gammaproteobacteria; Enterobacterales; Morganellaceae; Arsenophonus
Glycoside Hydrolases (GH) in 2 proteins; GlycosylTransferases (GT) in 17 proteins; Carbohydrate Esterases (CE) in 1 proteins; Carbohydrate-Binding Modules (CBM) in 1 proteins

GH23 (1): AUT07_00157 (MltC) [AMA64745.1]
GH65 (1): AUT07_00229 (TrepP) [AMA64812.1]
GT4 (4): AUT07_00147 (WbuB) [AMA64735.1]; AUT07_00142 (TagE) (fragment) [AMA64730.1]; AUT07_00126 (RfaG) [AMA64715.1]; AUT07_00143 (MgtA) [AMA64731.1]
GT8 (2): AUT07_00128 (Gspa_2) (fragment) [AMA64717.1]; AUT07_00127 (Gspa_1) [AMA64716.1]
GT9 (2): AUT07_00134 (RfaF) [AMA64723.1]; AUT07_00133 (RfaC) [AMA64722.1]
GT19 (1): AUT07_00013 (LpxB) [AMA64610.1]
GT28 (1): AUT07_00548 (MurG) [AMA65102.1]
GT30 (1): AUT07_00132 (WaaA) [AMA64721.1]
GT51 (1): AUT07_00219 (MrcB) [AMA64802.1]
GT119 (2): AUT07_00547 (FtsW) [AMA65101.1]; AUT07_00586 (MrdB) [AMA65139.1]
GT121 (1): AUT07_00129 [AMA64718.1]
GT122 (1): AUT07_00145 [AMA64733.1]
GTnc (1): AUT07_00146 [AMA64734.1]
CE11 (1): AUT07_00554 (LpxC) [AMA65108.1]
CBM50 (1): AUT07_00163 (NlpD) [AMA64750.1]